Glycogen biosynthesis in Paracoccus aminovorans

Class: Glycan biosynthesis. Proteins placed by automatic annotation (unreviewed entries).

Member: glucose-1-phosphate adenylyltransferase (EC 2.7.7.27). Genes: glgC (SAMN04488021_101323, A0A1I2XGL4)
  alpha-D-glucose 1-phosphate + ATP + H(+) = ADP-alpha-D-glucose + diphosphate [RHEA:12120]
Member: starch synthase (EC 2.4.1.21). Genes: glgA (SAMN04488021_101324, A0A1I2XJ46)
  [(1->4)-alpha-D-glucosyl](n) + ADP-alpha-D-glucose = [(1->4)-alpha-D-glucosyl](n+1) + ADP + H(+) [RHEA:18189]
Other members. Genes: glgB (SAMN04488021_101322, A0A1I2XGM6)
